# Cadherin signaling - Chiloscyllium plagiosum (whitespotted bambooshark)
KEGG pathway cpla04519
Organism: Chiloscyllium plagiosum (whitespotted bambooshark) (Eukaryotes > Animals > other Vertebrates > Cartilaginous fishes)
Projected from a reference pathway through KEGG orthologs, so not all of it need apply to this organism.

Interactions and regulation (reference wiring, genes placed by orthology):
Key: -> activation, -| inhibition, => induced expression, =| repressed expression, --- binding, -+- dissociation, ..> indirect effect, -/- lost interaction, ... state change.
the complex of wasf1 + 122551374 [ABI2] + brk1 + nckap1 + cyfip1/cyfip2 -> arpc5lb group (arpc5lb, arpc4, arpc3, arpc1b, actr3, arpc2, 122554458 [ARPC5], 122560530 [ARPC1A_B], 122550120 [ACTR3], 122553124 [ACTR2])
arpc5lb group -> actb2 group (actb2, 122546928 [ACTB_G1], 122548799 [ACTB_G1], 122548800 [ACTB_G1], 122548801 [ACTB_G1], 122548802 [ACTB_G1], 122548948 [ACTB_G1], 122548949 [ACTB_G1], 122562165 [ACTB_G1])
wnt16 group (wnt16, wnt4, wnt1, wnt2, wnt2bb, wnt3a, wnt5a, wnt5b, wnt7aa, wnt7bb, wnt8b, wnt10b, wnt10a, wnt11, wnt9b, wnt9a, 122540016 [WNT3], 122543424 [WNT6], 122551802 [WNT6], 122542361 [WNT7], 122556634 [WNT8], 122557354 [WNT11]) -> the complex of lrp5/lrp6 + fzd10 group (fzd10, fzd9b, fzd2, fzd8a, fzd5, fzd4, fzd6, 122542503 [FZD3], 122549971 [FZD1_7])
the complex of lrp5/lrp6 + fzd10 group -> dvl2/122540344 [DVL]/122556138 [DVL]
dvl2/122540344 [DVL]/122556138 [DVL] -| the complex of gsk3ba + axin1/axin2 + apc/apc2
cdh7a group (cdh7a, cdh11, cdh13, cdh15, cdh17, cdh23, cdh22, cdh31, 122548761 [CDH2], 122560076 [CDH4], 122558217 [CDH5], 122548764 [CDH7], 122564562 [CDH12], 122564564 [CDH18], 122564555 [CDH20]) -+- 122547810 [CTNND1]/122564410 [CTNND2]; ctnnb1
122547810 [CTNND1]/122564410 [CTNND2] -> vav2/vav1
122547810 [CTNND1]/122564410 [CTNND2] -| 122558846 [RHOA]
vav2/vav1 -> cdc42; rac3a group (rac3a, 122542237 [RAC1], 122542238 [RAC1], 122560598 [RAC1])
122558846 [RHOA] -> rock1/rock2a
rock1/rock2a -> chuk/ikbkb (indirect effect)
chuk/ikbkb -> nfkbiab/122542778 [NFKBIA] (phosphorylation)
nfkbiab/122542778 [NFKBIA] -+- nfkb1/122556673 [NFKB1]
ctnnb1 -> ctnnb1 (indirect effect)
ctnnb1 -+- ctnna2/ctnna1
ctnnb1 -> the complex of lef1 group (lef1, tcf7, tcf7l2, 122542996 [TCF7L1]) + crebbpb/122542299 [EP300]
ctnna2/ctnna1 -| chuk/ikbkb
gsk3ba -| ctnnb1 (phosphorylation)
axin1/axin2 -> the complex of gsk3ba + apc/apc2 + csnk1a1
rac3a group -> wasf1
ppp1r1b -| ppp1cb/ppp1cc
cdh7a group --- ctnnb1; 122539713 [JUP]; 122547810 [CTNND1]/122564410 [CTNND2]
cdh7a group -> egfra/erbb2; 122543124 [FGFR1]; met; flt4/kdr; igf1ra; pdgfra/pdgfrb
122547810 [CTNND1]/122564410 [CTNND2] -> arhgap35a
arhgap35a -| 122558846 [RHOA]
122539713 [JUP] --- ctnna2/ctnna1
ctnna2/ctnna1 --- wtip/122564533 [AJUBA]; actb2 group; fmn1 group (fmn1, afdna, lima1a, tjp1a, vcla, actn1, 122542742 [ACTN1_4])
ctnna2/ctnna1 -> the complex of 122556531 [WWC1] + nf2b
wtip/122564533 [AJUBA] -> the complex of 122542064 [TEAD]/122557727 [TEAD]/122563303 [TEAD] + yap1/122555664 [YAP1] (indirect effect)
wtip/122564533 [AJUBA] -| lats1/lats2
lats1/lats2 -| the complex of 122542064 [TEAD]/122557727 [TEAD]/122563303 [TEAD] + yap1/122555664 [YAP1] (phosphorylation)
fmn1 group --- actb2 group
ctnnb1 --- ctnna2/ctnna1
122556531 [WWC1] -> lats1/lats2
nf2b -> the complex of sav1 + stk3
the complex of sav1 + stk3 -> lats1/lats2 (phosphorylation)
pcdh11/122550511 [PCDHD1] -| ppp1cb/ppp1cc; ctnnb1
pcdh10a group (pcdh10a, pcdh19, 122551030 [PCDH12_17_18], 122556425 [PCDH12_17_18], 122556428 [PCDH12_17_18], 122556459 [PCDH12_17_18]) -> the complex of gsk3ba + apc/apc2 + csnk1a1 (indirect effect)
122551030 [PCDH12_17_18] group (pcdh10a, 122551030 [PCDH12_17_18], 122556425 [PCDH12_17_18], 122556428 [PCDH12_17_18], 122556459 [PCDH12_17_18]) -> taok3a/taok1a
122551030 [PCDH12_17_18] group --- cdh11/122548761 [CDH2]
taok3a/taok1a -> 122560779 [MAP2K3] (phosphorylation)
122560779 [MAP2K3] -> mapk11 group (mapk11, zgc:171775, 122561715 [P38], 122563201 [P38], 122563202 [P38]) (phosphorylation)
mapk11 group -> the complex of 122548761 [CDH2] + 122551030 [PCDH12_17_18] group + taok3a/taok1a
egfra/erbb2 -> rras2 group (rras2, mrasa, nras, 122542118 [RRAS2], 122557741 [HRAS], 122542641 [KRAS], 122561572 [KRAS]) (indirect effect)
rras2 group -> raf1b
raf1b -> map2k1/map2k2a (phosphorylation)
map2k1/map2k2a -> mapk1 (phosphorylation)
122551030 [PCDH12_17_18] group --- 122548761 [CDH2]; the complex of wasf1 + 122551374 [ABI2] + brk1 + nckap1 + cyfip1/cyfip2
the complex of wasf1 + 122551374 [ABI2] + brk1 + nckap1 + cyfip1/cyfip2 -> arpc5lb group
actb2 group -> 122548761 [CDH2]; gabra4 group (gabra4, gabra2a, gabra5, gabrb1, gabrb3, gabrb2a, gabrd, gabrg3, gabrg1, 122548208 [GABRR], 122548225 [GABRR], 122555118 [GABRR], 122556556 [GABRA], 122556557 [GABRA], 122557046 [GABRA], 122557047 [GABRE], 122556555 [GABRG], 122557045 [GABRQ]) (indirect effect)
pcdh10a group --- gabra4 group; the complex of wasf1 + 122551374 [ABI2] + brk1 + nckap1 + cyfip1/cyfip2
122557923 [ERBIN] -| shoc2
shoc2 -> rras2 group
122563231 [PKP1] -| the complex of ywhaqa group (ywhaqa, ywhae1, ywhah, 122549153 [YWHAB_Q_Z], 122560317 [YWHAB_Q_Z], 122563554 [YWHAB_Q_Z], 122564154 [YWHAG_H]) + yap1/122555664 [YAP1]
122559782 [PKP2] -> yap1/122555664 [YAP1] (indirect effect)
pcdh15b --- cdh23
cdh23 --- ush1c/ush1ga
ush1c/ush1ga --- myo1d group (myo1d, myo1ea, myo1b, myo1ha, myo1f, myo7aa, 122543207 [MYO1], 122548945 [MYO1], 122563885 [MYO1])
cdh23 --- pcdh15b
pcdh15b --- the complex of 122550820 [LHFPL] + tmie + tmc3 group (tmc3, tmc5, tmc7, 122562200 [TMC]) + cib2/122548457 [CIB2]
wnt16 group -> the complex of lrp5/lrp6 + fzd10 group
the complex of lrp5/lrp6 + fzd10 group -> ctnnb1 (indirect effect)
ctnnb1 -> the complex of lef1 group + crebbpb/122542299 [EP300]
the complex of 122548762 [DSG2]/122548763 [DSG2] + 122548823 [DSC2] --- the complex of 122557944 [PKP3]/122563231 [PKP1]/122559782 [PKP2] + 122549187 [DSP] + 122539713 [JUP]
the complex of 122548762 [DSG2]/122548763 [DSG2] + 122548823 [DSC2] -> gja1b; scn3b group (scn3b, scn2b, scn4ba, 122550139 [SCN5A]) (indirect effect)
the complex of 122557944 [PKP3]/122563231 [PKP1]/122559782 [PKP2] + 122549187 [DSP] + 122539713 [JUP] --- desmb group (desmb, vimr1, 122539709 [KRT1], 122539711 [KRT1], si:ch211-243g18.2, 122547043 [DES], 122550009 [VIM], 122550010 [VIM])
122539713 [JUP] -| ctnnb1
celsr3/celsr1a/122562939 [CELSR2] --- the complex of celsr3/celsr1a/122562939 [CELSR2] + 122555171 [VANGL]
122556511 [FAT1_3] --- rerea; nckap1 group (nckap1, cyfip1, cyfip2, brk1, wasf1, 122551374 [ABI2]); enah/vaspb/122553525 [EVL]
122555171 [VANGL] -> prickle2b/prickle1b/122563107 [PRICKLE]
wnt5a group (wnt5a, wnt5b, wnt11, 122557354 [WNT11]) -> the complex of celsr3/celsr1a/122562939 [CELSR2] + fzd10 group
the complex of celsr3/celsr1a/122562939 [CELSR2] + fzd10 group -> the complex of dvl2/122540344 [DVL]/122556138 [DVL] + ankrd6b
the complex of dvl2/122540344 [DVL]/122556138 [DVL] + ankrd6b -> daam2/daam1a
the complex of dvl2/122540344 [DVL]/122556138 [DVL] + ankrd6b -> rac3a group (indirect effect)
daam2/daam1a -+- 122558846 [RHOA]
122558846 [RHOA] -> mapk8a/mapk10/122556642 [JNK] (indirect effect)
rac3a group -> mapk8a/mapk10/122556642 [JNK] (indirect effect)

Genes:
wnt2 (122559388): protein Wnt-2 isoform X1 [K00182]
wnt2bb (122563037): wingless-type MMTV integration site family, member 2Bb isoform X1 [K00182]
122540016: wingless-type MMTV integration site family, member 3 [K00312]
wnt3a (122548941): protein Wnt-3a isoform X1 [K00312]
wnt4 (122540223): protein Wnt-4a [K00408]
wnt5a (122559009): protein Wnt-5a isoform X1 [K00444]
wnt5b (122559587): protein Wnt-5b isoform X1 [K00444]
122543424: wingless-type MMTV integration site family, member 6 [K00445]
122551802: wingless-type MMTV integration site family, member 6 [K00445]
122542361: wingless-type MMTV integration site family, member 7 [K00572]
wnt7aa (122558980): wingless-type MMTV integration site family, member 7Aa isoform X1 [K00572]
wnt7bb (122559573): protein Wnt-7b isoform X1 [K00572]
wnt8b (122541699): protein Wnt-8b [K00714]
122556634: wingless-type MMTV integration site family, member 8 [K00714]
wnt9b (122540017): wingless-type MMTV integration site family, member 9 [K01064]
wnt9a (122548940): protein Wnt-9a isoform X1 [K01064]
wnt10b (122543317): protein Wnt-10b [K01357]
wnt10a (122552044): protein Wnt-10a [K01357]
wnt11 (122551176): wingless-type MMTV integration site family, member 11 [K01384]
122557354: wingless-type MMTV integration site family, member 11 [K01384]
wnt16 (122559389): protein Wnt-16 [K01558]
apc (122560209): adenomatous polyposis coli protein isoform X1 [K02085]
apc2 (122565394): adenomatous polyposis coli protein 2 isoform X1 [K02085]
ctnnb1 (122564524): catenin beta-1 isoform X1 [K02105]
axin1 (122560823): axin-1 isoform X1 [K02157]
fzd2 (122539978): frizzled-2 [K02235]
122542503: frizzled-3 isoform X1 [K02329]
122540344: segment polarity protein dishevelled [K02353]
dvl2 (122544286): segment polarity protein dishevelled homolog DVL-2 [K02353]
122556138: segment polarity protein dishevelled [K02353]
fzd4 (122550598): frizzled-4 [K02354]
fzd8a (122550089): frizzled-8a [K02375]
fzd5 (122551420): frizzled-5 [K02375]
fzd6 (122549125): frizzled-6-like [K02376]
122549971: frizzled-1-like [K02432]
nfkb1 (122539548): nuclear factor NF-kappa-B p105 subunit-like [K02580]
122556673: nuclear factor NF-kappa-B p105 subunit-like isoform X1 [K02580]
tcf7 (122556583): transcription factor 7 isoform X1 [K02620]
122557741: GTPase HRas [K02833]
fzd10 (122562698): frizzled-10-B-like [K02842]
fzd9b (122564118): frizzled-9b [K02842]
lrp5 (122557826): low-density lipoprotein receptor-related protein 5 [K03068]
lrp6 (122559645): low-density lipoprotein receptor-related protein 6 [K03068]
gsk3ba (122555232): glycogen synthase kinase-3 beta [K03083; EC 2.7.11.26]
wnt1 (122543260): protein Wnt-1 [K03209]
egfra (122549920): epidermal growth factor receptor-like isoform X1 [K04361; EC 2.7.10.1]
122543124: fibroblast growth factor receptor 1-like [K04362; EC 2.7.10.1]
pdgfra (122550155): platelet-derived growth factor receptor alpha [K04363; EC 2.7.10.1]
raf1b (122558962): RAF proto-oncogene serine/threonine-protein kinase [K04366; EC 2.7.11.1]
map2k1 (122540870): dual specificity mitogen-activated protein kinase kinase 1 [K04368; EC 2.7.12.2]
map2k2a (122565176): dual specificity mitogen-activated protein kinase kinase 2 [K04369; EC 2.7.12.2]
mapk1 (122562831): mitogen-activated protein kinase 1 [K04371; EC 2.7.11.24]
axin2 (122562282): axin-2 isoform X1 [K04385]
122542237: ras-related C3 botulinum toxin substrate 1-like [K04392]
122542238: ras-related C3 botulinum toxin substrate 1-like isoform X1 [K04392]
122560598: ras-related C3 botulinum toxin substrate 1 [K04392]
cdc42 (122540222): cell division control protein 42 homolog isoform X1 [K04393]
stk3 (122548834): serine/threonine-protein kinase 3 isoform X1 [K04412]
taok3a (122562746): serine/threonine-protein kinase TAO3 isoform X1 [K04429; EC 2.7.11.1]
taok1a (122563993): serine/threonine-protein kinase TAO1 [K04429; EC 2.7.11.1]
122560779: dual specificity mitogen-activated protein kinase kinase 6-like isoform X1 [K04432; EC 2.7.12.2]
mapk8a (122541809): mitogen-activated protein kinase 8 isoform X1 [K04440; EC 2.7.11.24]
mapk10 (122552873): mitogen-activated protein kinase 10 isoform X1 [K04440; EC 2.7.11.24]
122556642: mitogen-activated protein kinase 9 isoform X1 [K04440; EC 2.7.11.24]
zgc:171775 (122558886): STKc_p38 domain-containing protein [K04441; EC 2.7.11.24]
122561715: mitogen-activated protein kinase 12-like [K04441; EC 2.7.11.24]
mapk11 (122561716): mitogen-activated protein kinase 11 isoform X1 [K04441; EC 2.7.11.24]
122563201: mitogen-activated protein kinase 13-like [K04441; EC 2.7.11.24]
122563202: mitogen-activated protein kinase 14 isoform X1 [K04441; EC 2.7.11.24]
chuk (122541851): inhibitor of nuclear factor kappa-B kinase subunit alpha isoform X1 [K04467; EC 2.7.11.10]
122542996: transcription factor 7-like 2 isoform X1 [K04490]
tcf7l2 (122561195): transcription factor 7-like 2 isoform X1 [K04491]
lef1 (122539466): lymphoid enhancer-binding factor 1 isoform X1 [K04492]
122542299: histone acetyltransferase p300-like [K04498; EC 2.3.1.48]
crebbpb (122560629): CREB-binding protein-like isoform X1 [K04498; EC 2.3.1.48]
psen1 (122553893): presenilin-1 [K04505; EC 3.4.23.-]
122555171: vang-like [K04510]
prickle2b (122559059): prickle-like protein 2b isoform X1 [K04511]
prickle1b (122559507): prickle-like protein 1b [K04511]
122563107: prickle [K04511]
daam2 (122548505): disheveled-associated activator of morphogenesis 2 isoform X1 [K04512]
daam1a (122553652): disheveled-associated activator of morphogenesis 1 isoform X1 [K04512]
122558846: transforming protein RhoA isoform X1 [K04513]
rock1 (122549054): rho-associated protein kinase 1 [K04514; EC 2.7.11.39]
psen2 (122542745): presenilin-2 [K04522; EC 3.4.23.-]
celsr1a (122561690): cadherin EGF LAG seven-pass G-type receptor 1 isoform X1 [K04600]
122562939: cadherin EGF LAG seven-pass G-type receptor 2-like [K04601]
celsr3 (122558869): cadherin EGF LAG seven-pass G-type receptor 3-like isoform X1 [K04602]
122542778: NF-kappa-B inhibitor alpha-like [K04734]
nfkbiab (122553671): nuclear factor of kappa light polypeptide gene enhancer in B-cells inhibitor, alpha b [K04734]
122550139: voltage-gated sodium channel type V alpha [K04838]
scn2b (122540599): voltage-gated sodium channel type II beta [K04846]
scn3b (122540692): voltage-gated sodium channel type III beta [K04847]
scn4ba (122540508): voltage-gated sodium channel type IV beta [K04848]
erbb2 (122539698): receptor tyrosine-protein kinase erbB-2-like isoform X1 [K05083; EC 2.7.10.1]
igf1ra (122542552): insulin-like growth factor 1a receptor isoform X1 [K05087; EC 2.7.10.1]
pdgfrb (122556457): platelet-derived growth factor receptor beta isoform X1 [K05089; EC 2.7.10.1]
flt4 (122556469): vascular endothelial growth factor receptor 3 isoform X1 [K05097; EC 2.7.10.1]
kdr (122550135): vascular endothelial growth factor receptor 2 isoform X1 [K05098; EC 2.7.10.1]
met (122559685): hepatocyte growth factor receptor [K05099; EC 2.7.10.1]
ryk (122555681): tyrosine-protein kinase RYK isoform X1 [K05128; EC 2.7.10.1]
gabra4 (122550630): gamma-aminobutyric acid receptor subunit alpha-4 isoform X1 [K05175]
gabra2a (122550669): gamma-aminobutyric acid receptor subunit alpha-2 isoform X1 [K05175]
gabra5 (122550883): gamma-aminobutyric acid receptor subunit alpha-5 isoform X1 [K05175]
122556556: gamma-aminobutyric acid receptor subunit alpha-1-like isoform X1 [K05175]
122556557: gamma-aminobutyric acid receptor subunit alpha-6-like isoform X1 [K05175]
122557046: gamma-aminobutyric acid receptor subunit alpha-3-like isoform X1 [K05175]
gabrb1 (122550659): gamma-aminobutyric acid receptor subunit beta-1 [K05181]
gabrb3 (122550881): gamma-aminobutyric acid receptor subunit beta-3 [K05181]
gabrb2a (122556558): gamma-aminobutyric acid receptor subunit beta-2a [K05181]
gabrd (122540468): gamma-aminobutyric acid receptor subunit delta isoform X1 [K05184]
122557047: gamma-aminobutyric acid receptor subunit gamma-4-like isoform X1 [K05185]
gabrg3 (122550884): gamma-aminobutyric acid receptor subunit gamma-3 [K05186]
gabrg1 (122554985): gamma-aminobutyric acid receptor subunit gamma-1 [K05186]
122556555: gamma-aminobutyric acid receptor subunit gamma-2-like isoform X1 [K05186]
122548208: gamma-aminobutyric acid receptor subunit rho-2-like isoform X1 [K05190]
122548225: gamma-aminobutyric acid receptor subunit rho-1-like isoform X1 [K05190]
122555118: gamma-aminobutyric acid receptor subunit rho-3-like isoform X1 [K05190]
122557045: gamma-aminobutyric acid receptor subunit beta-4-like isoform X1 [K05192]
rerea (122540419): arginine-glutamic acid dipeptide repeats protein isoform X1 [K05628]
cdh31 (122558323): B-cadherin isoform X1 [K05689]
122547810: catenin (cadherin-associated protein), delta 1 [K05690]
ctnna2 (122554372): catenin alpha [K05691]
ctnna1 (122556762): catenin alpha [K05691]
122546928: actin, cytoplasmic type 5-like [K05692]
actb2 (122547285): actin, cytoplasmic 1 [K05692]
122548799: actin, non-muscle 6.2 [K05692]
122548800: actin, non-muscle 6.2-like [K05692]
122548801: actin-3-like [K05692]
122548802: actin, non-muscle 6.2-like [K05692]
122548948: actin-3-like [K05692]
122548949: actin, cytoplasmic type 5-like [K05692]
122562165: actin, cytoplasmic type 5 [K05692]
122542742: alpha-actinin-1-like isoform X1 [K05699]
actn1 (122553789): alpha-actinin-1 isoform X1 [K05699]
vcla (122541727): vinculin a [K05700]
tjp1a (122542509): tight junction protein 1 [K05701]
afdna (122552965): afadin [K05702]
ptk2aa (122548888): protein tyrosine kinase 2aa isoform X1 [K05725; EC 2.7.10.2]
vav2 (122540128): guanine nucleotide exchange factor VAV [K05730]
vav1 (122552271): guanine nucleotide exchange factor VAV [K05730]
arhgap35a (122542814): rho GTPase-activating protein 35 [K05732]
enah (122548563): enabled [K05746]
cyfip1 (122550892): cytoplasmic FMR1-interacting protein 1 homolog isoform X1 [K05749]
cyfip2 (122556478): cytoplasmic FMR1-interacting protein 2 isoform X1 [K05749]
nckap1 (122551489): nck-associated protein 1 isoform X1 [K05750]
122551374: abl interactor 2 [K05751]
brk1 (122558839): probable protein BRICK1 isoform X1 [K05752]
wasf1 (122548444): WAS protein family, member 1 [K05753]
122554458: actin-related protein 2/3 complex subunit 5-like isoform X1 [K05754]
arpc5lb (122564846): actin related protein 2/3 complex, subunit 5-like, b [K05754]
arpc4 (122558898): actin-related protein 2/3 complex subunit 4 isoform X1 [K05755]
arpc3 (122562664): actin-related protein 2/3 complex subunit 3 [K05756]
122560530: actin-related protein 2/3 complex subunit 1A-B [K05757]
arpc1b (122560808): actin-related protein 2/3 complex subunit 1B-like [K05757]
arpc2 (122551852): actin-related protein 2/3 complex subunit 2 [K05758]
pals1a (122553708): MAGUK p55 subfamily member 5 [K06091]
mpdz (122562047): multiple PDZ domain protein [K06095]
ppp1cb (122548493): serine/threonine-protein phosphatase PP1-beta catalytic subunit [K06269; EC 3.1.3.16]
ppp1cc (122562655): serine/threonine-protein phosphatase PP1-gamma catalytic subunit A [K06269; EC 3.1.3.16]
vaspb (122542799): vasodilator-stimulated phosphoprotein [K06274]
122558217: cadherin 5, type 2, VE-cadherin [K06533]
ywhae1 (122563877): tyrosine 3-monooxygenase/tryptophan 5-monooxygenase activation protein, epsilon polypeptide 1 isoform X1 [K06630]
adam10a (122541013): disintegrin and metalloproteinase domain-containing protein 10 [K06704; EC 3.4.24.81]
122548761: cadherin-2-like [K06736]
122560076: cadherin 4, type 1, R-cadherin [K06797]
122548764: cadherin 7, type 2 [K06799]
cdh7a (122548840): cadherin 7, type 2 [K06799]
cdh11 (122558218): cadherin 11, type 2, OB-cadherin [K06803]
122564562: cadherin 12, type 2, N-cadherin 2 [K06804]
122564564: cadherin 18, type 2 [K06805]
122564555: cadherin 20, type 2 [K06807]
cdh13 (122558265): cadherin-13 isoform X1 [K06808]
cdh15 (122558178): cadherin 15, M-cadherin [K06809]
cdh17 (122549020): cadherin 17, LI cadherin [K06811]
cdh22 (122560006): cadherin 22 [K06812]
cdh23 (122541924): cadherin 23 [K06813]
ikbkb (122543166): inhibitor of nuclear factor kappa-B kinase subunit beta isoform X1 [K07209; EC 2.7.11.10]
gja1b (122545118): gap junction alpha-1 protein [K07372]
122548762: desmoglein 2 [K07597]
122548763: desmoglein 2 [K07597]
122548823: desmocollin 2 [K07601]
122539709: keratin, type I cytoskeletal 19-like [K07604]
122539711: keratin, type I cytoskeletal 19-like [K07604]
si:ch211-243g18.2 (122564820): keratin, type I cytoskeletal 18 isoform X1 [K07604]
122550009: vimentin [K07606]
122550010: vimentin [K07606]
vimr1 (122556743): vimentin [K07606]
122547043: desmin [K07610]
desmb (122551819): desmin [K07610]
122542641: GTPase HRas-like [K07827]
122561572: GTPase KRas isoform X1 [K07827]
nras (122563298): GTPase NRas [K07828]
122542118: Ras-related protein R-Ras2 [K07830]
rras2 (122557788): ras-related protein R-Ras2 isoform X1 [K07830]
mrasa (122551778): ras-related protein M-Ras [K07831]
rac3a (122562137): ras-related C3 botulinum toxin substrate 3a isoform X1 [K07861]
lats1 (122542906): serine/threonine-protein kinase LATS1 isoform X1 [K08791; EC 2.7.11.1]
lats2 (122550738): serine/threonine-protein kinase LATS2 [K08791; EC 2.7.11.1]
csnk1a1 (122556710): casein kinase I isoform X1 [K08957; EC 2.7.11.1]
122542064: transcriptional enhancer factor TEF-1-like isoform X1 [K09448]
122557727: transcriptional enhancer factor TEF-1 isoform X1 [K09448]
122563303: transcriptional enhancer factor TEF-5-like [K09448]
122539713: junction plakoglobin [K10056]
myo1d (122540010): unconventional myosin-Id [K10356]
myo1ea (122541008): unconventional myosin-Ie isoform X1 [K10356]
122543207: unconventional myosin-Ib-like isoform X1 [K10356]
122548945: unconventional myosin-Id-like isoform X1 [K10356]
myo1b (122551257): unconventional myosin-Ib isoform X1 [K10356]
myo1ha (122562562): unconventional myosin-Ih-like [K10356]
122563885: unconventional myosin-Ic-like [K10356]
myo1f (122565556): unconventional myosin-If [K10356]
myo7aa (122550936): myosin VIIAa isoform X1 [K10359]
fmn1 (122553728): formin 1 [K10367]
122549187: desmoplakin [K10381]
122563231: plakophilin 1 [K10387]
122559782: plakophilin 2 [K12642]
122557923: erbb2-interacting protein [K12796]
ppp1r1b (122539655): protein phosphatase 1 regulatory subunit 1B [K15494]
ywhaqa (122541355): tyrosine 3-monooxygenase/tryptophan 5-monooxygenase activation protein, theta polypeptide a [K16197]
122549153: 14-3-3 protein beta/alpha-1 [K16197]
122560317: 14-3-3 protein beta/alpha-1-like isoform X1 [K16197]
122563554: 14-3-3 protein beta/alpha-1-like [K16197]
ywhah (122548305): 14-3-3 protein gamma-A-like [K16198]
122564154: 14-3-3 protein gamma-1 [K16198]
122550511: protocadherin-9 isoform X1 [K16498]
pcdh11 (122557145): protocadherin-11 X-linked isoform X1 [K16498]
pcdh10a (122539346): protocadherin-10-like isoform X1 [K16499]
122551030: protocadherin-8-like [K16499]
122556425: protocadherin-10-like [K16499]
122556428: protocadherin-10-like isoform X1 [K16499]
122556459: protocadherin-18-like [K16499]
pcdh15b (122561044): protocadherin-15 [K16500]
122556511: protocadherin Fat 1-like isoform X1 [K16506]
dchs2 (122554842): protocadherin-16/23 [K16507]
wtip (122558198): Wilms tumor protein 1-interacting protein homolog [K16682]
122564533: LIM domain-containing protein 1-like isoform X1 [K16682]
nf2b (122564085): merlin [K16684]
122556531: protein KIBRA [K16685]
sav1 (122553589): scaffold protein salvador [K16686]
yap1 (122550415): transcriptional coactivator YAP1 [K16687]
122555664: transcriptional coactivator YAP1 [K16687]
122553124: actin-related protein 2 isoform X1 [K17260]
rock2a (122541114): rho-associated protein kinase 2 isoform X1 [K17388; EC 2.7.11.39]
122550120: actin-related protein 3B isoform X1 [K18584]
actr3 (122551690): actin-related protein 3 isoform X1 [K18584]
shoc2 (122561357): leucine-rich repeat protein SHOC2 [K19613]
ankrd6b (122548157): ankyrin repeat domain-containing protein 6b isoform X1 [K21435]
ush1c (122557845): harmonin [K21877]
ush1ga (122546435): Usher syndrome type-1G protein [K21878]
tmc3 (122541083): transmembrane channel-like protein 3 isoform X1 [K21988]
tmc5 (122560370): transmembrane channel-like protein 5 [K21988]
tmc7 (122560911): transmembrane channel-like protein 7 isoform X1 [K21988]
122562200: transmembrane channel-like protein 7 isoform X1 [K21988]
lima1a (122543360): LIM domain and actin-binding protein 1 [K23026]
122553525: Ena/VASP-like protein [K23487]
122564410: catenin delta-2 [K23491]
cib2 (122542449): calcium and integrin-binding protein 2 [K23837]
122548457: calcium and integrin-binding protein 2 [K23837]
122550820: LHFPL tetraspan subfamily member 6 protein-like isoform X1 [K23893]
tmie (122549545): transmembrane inner ear expressed protein [K23907]
pcdh19 (122557141): protocadherin-19, delta 2 [K28837]
122557944: plakophilin 3 [K28841]
